AGORA2 Gemmiger formicilis ATCC 27749, a genome-scale metabolic model of Gemmiger formicilis ATCC 27749: subsystems with one or two reactions
Reactions are grouped by the subsystem they have in other AGORA2 strains.

Tryptophan metabolism
1. Acetyl Coenzyme A C-Acetyltransferase, EC 2.3.1.9
   2 Acetyl-CoA <-> Acetoacetyl-CoA + Coenzyme A  (cytoplasm)
   Genes: B5D32_RS00890 or B5D32_RS00890

Glutathione metabolism
1. Alanyl Aminopeptidase (Cys-Gly), EC 3.4.11.1, 3.4.11.2, 3.4.11.23, 3.4.13.-, 3.4.13.18
   L-cysteinylglycine + Water -> L-cysteine + Glycine  (cytoplasm)
   Genes: B5D32_RS02820 or B5D32_RS08750
2. Gamma-glutamyltransferase, EC 2.3.2.2
   L-cysteinylglycine + L-glutamate -> Reduced glutathione + Water  (cytoplasm)

Respiration
1. ATP synthase (four protons for one ATP), EC 3.6.3.14
   ADP [cytoplasm] + 4 proton [extracellular] + hydrogenphosphate [cytoplasm] -> ATP [cytoplasm] + Water [cytoplasm] + 3 proton [cytoplasm]
   Genes: B5D32_RS03355 and (B5D32_RS13775 or B5D32_RS03350) and B5D32_RS03345 and unknown genes and B5D32_RS03360 and B5D32_RS03365 and unknown gene
2. Nitrate reductase (Ubiquinol-8), EC 1.7.99.4
   2 proton [cytoplasm] + Nitrate [cytoplasm] + Ubiquinol-8 [cytoplasm] -> Water [cytoplasm] + 2 proton [extracellular] + Nitrite [cytoplasm] + Ubiquinone-8 [cytoplasm]
   Genes: unknown genes and B5D32_RS11700 and unknown gene

Biotin metabolism
1. biotin-carboxyl-carrier-protein:carbon-dioxide ligase (ADP-forming)
   Holocarboxylase (biotin covalent bound to Lys residue of apoC) + ATP + Bicarbonate -> ADP + Carboxybiotin-carboxyl-carrier protein + proton + hydrogenphosphate  (cytoplasm)
   Genes: unknown gene and B5D32_RS00445 and unknown genes

Benzoate degradation
1. 4-carboxymuconolactone decarboxylase, EC 4.1.1.44
   2-Carboxy-2,5-dihydro-5-oxofuran-2-acetate + proton -> 5-Oxo-4,5-dihydrofuran-2-acetate + Carbon dioxide  (cytoplasm)
   Genes: B5D32_RS05835

Heme synthesis
1. Coproporphyrinogen Oxidase (O2 Required), EC 1.3.3.3
   Coproporphyrinogen III + 2 proton + O2 -> 2 Carbon dioxide + 2 Water + Protoporphyrinogen IX  (cytoplasm)
   Genes: B5D32_RS05320

Nitrogen metabolism
1. Ferredoxin--nitrite reductase, irreversible
   6 Reduced ferredoxin + 4 proton + 2 Nitrite -> 6 Oxidized ferredoxin + 4 Water + 2 Ammonium  (cytoplasm)

Nucleotide sugar metabolism
1. Glucose-1-Phosphate Thymidylyltransferase, EC 2.7.7.24
   dTTP + D-Glucose 1-phosphate + proton -> dTDP-glucose(2-) + Diphosphate  (cytoplasm)
   Genes: B5D32_RS08550
2. DTDPglucose 4, 6-Dehydratase, EC 4.2.1.46
   dTDP-glucose(2-) -> dTDP-4-dehydro-6-deoxy-alpha-D-glucose(2-) + Water  (cytoplasm)
   Genes: B5D32_RS08560

tRNA Charging
1. Glutamyl-tRNA synthetase, EC 6.1.1.17
   ATP + L-glutamate + tRNA (Glu) -> AMP + L-Glutamyl-tRNA(Glu) + Diphosphate  (cytoplasm)
   Genes: B5D32_RS07675

Miscellaneous
1. Carboxylic Acid Dissociation, EC 4.2.1.1
   Carbon dioxide + Water <-> proton + Bicarbonate  (cytoplasm)

Histidine metabolism
1. Imidazole-glycerol-3-phosphate synthase, EC 2.4.2.-
   L-glutamine + 5-[(5-phospho-1-deoxyribulos-1-ylamino)methylideneamino]-1-(5-phosphoribosyl)imidazole-4-carboxamide -> 5-Amino-1-(5-Phospho-D-ribosyl)imidazole-4-carboxamide + D-erythro-1-(Imidazol-4-yl)glycerol 3-phosphate + L-glutamate + proton  (cytoplasm)
   Genes: B5D32_RS07775 and B5D32_RS07770
2. imidazoleglycerol-phosphate dehydratase, EC 4.2.1.19
   D-erythro-1-(Imidazol-4-yl)glycerol 3-phosphate -> Water + 3-(Imidazol-4-yl)-2-oxopropyl phosphate  (cytoplasm)
   Genes: B5D32_RS01905

Squalene and cholesterol synthesis
1. Isopentenyl-Diphosphate D-Isomerase, EC 5.3.3.2
   Isopentenyl diphosphate <-> Dimethylallyl diphosphate  (cytoplasm)

Unassigned
1. Oxaloacetate Decarboxylase, EC 1.1.1.38, 1.1.1.40, 4.1.1.-, 4.1.1.3
   proton + Oxaloacetate -> Carbon dioxide + Pyruvate  (cytoplasm)
   Genes: B5D32_RS09660 or B5D32_RS02620
2. ATP:(R)-Glycerate 3-Phosphotransferase Ec:2.7.1.31
   ATP + D-glycerate -> 3-Phospho-D-glycerate + ADP + proton  (cytoplasm)
   Genes: B5D32_RS10885 or B5D32_RS13230

Oxidative phosphorylation
1. Inorganic Diphosphatase, EC 3.6.1.1
   Water + Diphosphate -> proton + 2 hydrogenphosphate  (cytoplasm)
   Genes: B5D32_RS11345

ROS detoxification
1. hydrogen peroxide reductase (thioredoxin), EC 1.11.1.7
   Hydrogen peroxide + Reduced thioredoxin -> 2 Water + Oxidized thioredoxin  (cytoplasm)
   Genes: B5D32_RS06885 or B5D32_RS14370

Sulfur metabolism
1. Thioredoxin reductase (EC 1.8.1.9)
   proton + Nicotinamide adenine dinucleotide phosphate - reduced + Oxidized thioredoxin <-> Nicotinamide adenine dinucleotide phosphate + Reduced thioredoxin  (cytoplasm)
   Genes: B5D32_RS06890